Organism: Solanum tuberosum
Source: MapMan bin assignment (PLAZA 5.0)

Genes assigned to this bin (1):
- LOC102590622 (beta-adaptin-like protein B)

MapMan bin: Vesicle trafficking > post-Golgi trafficking > clathrin coated vesicle (CCV) machinery > AP-2 cargo adaptor complex > large subunit beta (AP1/2B)
Identifier: 22.3.1.3.2
Parent bin: Vesicle trafficking > post-Golgi trafficking > clathrin coated vesicle (CCV) machinery > AP-2 cargo adaptor complex
